Organism: Pseudobythopirellula maris. Proteins placed by automatic annotation (unreviewed entries).

Other members. Genes: punA_1 (Mal64_08080, A0A5C5ZSD8), punA_2 (Mal64_08090, A0A5C5ZT47)

Pathway: purine nucleoside salvage (purine metabolism) in Pseudobythopirellula maris.
